Pathway: D-Amino acid metabolism - Enterococcus montenegrensis
KEGG pathway ems00470
Organism: Enterococcus montenegrensis (Prokaryotes > Bacteria > Bacilli > Enterococcus)
Projected from a reference pathway through KEGG orthologs, so not all of it need apply to this organism.
Only part of this genome's gene assignments is listed here.
Class: Metabolism > Metabolism of other amino acids

Reactions:
  L-Alanine <=> D-Alanine (R00401, EC 5.1.1.1). Catalysed by alanine racemase: alr (P3T75_02180).
  D-Alanine => D-Alanyl-D-alanine. ATP + 2 D-Alanine <=> ADP + Orthophosphate + D-Alanyl-D-alanine (R01150, EC 6.3.2.4). Catalysed by D-alanine-D-alanine ligase: P3T75_02160.
  D-Alanine => O-D-Alanyl-poly(ribitol phosphate). ATP + D-Alanine + Poly(ribitol phosphate) <=> AMP + Diphosphate + O-D-Alanyl-poly(ribitol phosphate) (R02718, EC 6.1.1.13). Catalysed by D-alanine--poly(phosphoribitol) ligase subunit 1: dltA (P3T75_09350); D-alanine--poly(phosphoribitol) ligase subunit 2: dltC (P3T75_09340).
  L-Aspartate <=> D-Aspartate (R00491, EC 5.1.1.13). Catalysed by aspartate racemase: P3T75_06365.
  D-Glutamine => D-Glutamate. D-Glutamine + H2O <=> D-Glutamate + Ammonia (R01579, EC 3.5.1.2). Catalysed by phosphoribosylformylglycinamidine synthase subunit PurQ / glutaminase: purQ (P3T75_05710).
  D-Glutamate => UDP-N-acetylmuramoyl-L-alanyl-D-glutamate. ATP + UDP-N-acetylmuramoyl-L-alanine + D-Glutamate <=> ADP + Orthophosphate + UDP-N-acetylmuramoyl-L-alanyl-D-glutamate (R02783, EC 6.3.2.9). Catalysed by UDP-N-acetylmuramoylalanine--D-glutamate ligase: murD (P3T75_09060).
  L-Glutamate <=> D-Glutamate (R00260, EC 5.1.1.3). Catalysed by glutamate racemase: racE (P3T75_06210).
  LL-2,6-Diaminoheptanedioate <=> meso-2,6-Diaminoheptanedioate (R02735, EC 5.1.1.7). Catalysed by diaminopimelate epimerase: dapF (P3T75_10190).
  meso-2,6-Diaminoheptanedioate => L-Lysine. meso-2,6-Diaminoheptanedioate <=> L-Lysine + CO2 (R00451, EC 4.1.1.20). Catalysed by diaminopimelate decarboxylase: lysA (P3T75_10195).
